Photobacterium_phosphoreum_S39_bc34__testmultiplegenomes.RAST.fbamodel (TheMEMOLab/SalmonMicrobialGenomeAtlas_SMGA): Terpenoid backbone biosynthesis
Organism: Photobacterium phosphoreum
11 reactions and 11 genes.
The model file names no subsystems; reactions are grouped by the subsystem or pathway that their identifiers have in BiGG, VMH, KEGG or MetaCyc, so a group may be only a fragment of its pathway.

reaction | equation | compartment | EC | gene rule | PMID
1-Deoxy-D-xylulose-5-phosphate isomeroreductase | NADP + 2-C-methyl-D-erythritol4-phosphate ⇌ NADPH + H+ + 1-deoxy-D-xylulose5-phosphate | cytosol_0 | 1.1.1.267 | Photobacterium_phosphoreum_S39_bc34__testmultiplegenomes.RAST.CDS.2431 | -
1-hydroxy-2-methyl-2-(E)-butenyl 4-diphosphate reductase (dmpp) | NADH + H+ + 1-Hydroxy-2-methyl-2-butenyl 4-diphosphate → H2O + NAD + DMAPP | cytosol_0 | 1.17.1.2 | Photobacterium_phosphoreum_S39_bc34__testmultiplegenomes.RAST.CDS.1379 | -
Isopentenyl-diphosphate delta3-delta2-isomerase | Isopentenyldiphosphate ⇌ DMAPP | cytosol_0 | 5.3.3.2 | Photobacterium_phosphoreum_S39_bc34__testmultiplegenomes.RAST.CDS.3446 or Photobacterium_phosphoreum_S39_bc34__testmultiplegenomes.RAST.CDS.1489 or Photobacterium_phosphoreum_S39_bc34__testmultiplegenomes.RAST.CDS.3445 or Photobacterium_phosphoreum_S39_bc34__testmultiplegenomes.RAST.CDS.3444 | -
Dimethylallyl-diphosphate:isopentenyl-diphosphate | Isopentenyldiphosphate + DMAPP → PPi + H+ + Geranyldiphosphate | cytosol_0 | 2.5.1.1 | Photobacterium_phosphoreum_S39_bc34__testmultiplegenomes.RAST.CDS.1199 | -
Geranyl-diphosphate:isopentenyl-diphosphate geranyltrans-transferase | Isopentenyldiphosphate + Geranyldiphosphate → PPi + H+ + Farnesyldiphosphate | cytosol_0 | 2.5.1.10 | Photobacterium_phosphoreum_S39_bc34__testmultiplegenomes.RAST.CDS.1199 | -
2E 6E farnesyl diphosphate isopentenyl diphosphate farnesyltranstransferase adding 5 isopentenyl units | 5 Isopentenyldiphosphate + Farnesyldiphosphate → 5 PPi + 5 H+ + Farnesylfarnesylgeraniol | cytosol_0 | 2.5.1.90 | Photobacterium_phosphoreum_S39_bc34__testmultiplegenomes.RAST.CDS.1552 | -
CTP: 2-C-Methyl-D-erythritol 4-phosphate cytidylyltransferase | CTP + 2-C-methyl-D-erythritol4-phosphate → PPi + 4--cytidine5-diphospho-2-C-methyl-D-erythritol | cytosol_0 | 2.7.7.60 | Photobacterium_phosphoreum_S39_bc34__testmultiplegenomes.RAST.CDS.2340 | -
ATP 4 Cytidine 5 diphospho 2 C methyl D erythritol 2 phosphotransferase | ATP + 4--cytidine5-diphospho-2-C-methyl-D-erythritol → ADP + H+ + 2-phospho-4--cytidine5-diphospho-2-C-methyl-D-erythritol | cytosol_0 | 2.7.1.148 | Photobacterium_phosphoreum_S39_bc34__testmultiplegenomes.RAST.CDS.2507 | -
2 Phospho 4 cytidine 5 diphospho 2 C methyl D erythritol CMP lyase cyclizing | 2-phospho-4--cytidine5-diphospho-2-C-methyl-D-erythritol ⇌ CMP + 2-C-methyl-D-erythritol2-4-cyclodiphosphate | cytosol_0 | 4.6.1.12 | Photobacterium_phosphoreum_S39_bc34__testmultiplegenomes.RAST.CDS.2341 | -
isopentenyl-diphosphate:NAD(P)+ oxidoreductase | NADPH + H+ + 1-Hydroxy-2-methyl-2-butenyl 4-diphosphate → H2O + NADP + Isopentenyldiphosphate | cytosol_0 | 1.17.1.2 | Photobacterium_phosphoreum_S39_bc34__testmultiplegenomes.RAST.CDS.1379 | -
2E 6E farnesyl diphosphate isopentenyl diphosphate cistransferase adding 8 isopentenyl units | trans,trans,cis-Geranylgeranyl diphosphate + 7 Isopentenyldiphosphate → 7 H+ + 7 PPi + Bactoprenyl diphosphate | cytosol_0 | 2.5.1.31 | unknown gene | -